Pathway: Selenocompound metabolism - Bradysia coprophila
KEGG pathway bcoo00450
Organism: Bradysia coprophila (Eukaryotes > Animals > Insects > Diptera)
Derived from the reference map by orthology, which does not show that the pathway is active here.
Class: Metabolism > Metabolism of other amino acids

Reactions:
- L-Selenocysteine => L-Alanine + Hydrogen selenide. L-Selenocysteine + Reduced acceptor <=> Hydrogen selenide + L-Alanine + Acceptor (R03599, EC 4.4.1.16). Catalysed by selenocysteine lyase: 119079379.
- Hydrogen selenide => Selenophosphoric acid. ATP + Hydrogen selenide + H2O <=> AMP + Selenophosphoric acid + Orthophosphate (R03595, EC 2.7.9.3). Catalysed by selenide, water dikinase: Sps1 (119081445).
- O-Phosphoseryl-tRNA(Sec) + Selenophosphoric acid => L-Selenocysteinyl-tRNA(Sec). O-Phosphoseryl-tRNA(Sec) + Selenophosphoric acid + H2O <=> L-Selenocysteinyl-tRNA(Sec) + 2 Orthophosphate (R08224, EC 2.9.1.2). Catalysed by O-phospho-L-seryl-tRNASec:L-selenocysteinyl-tRNA synthase: SecS (119075171).
- Selenate => Adenylyl selenate. ATP + Selenate <=> Diphosphate + Adenylyl selenate (R04929, EC 2.7.7.4). Catalysed by 3'-phosphoadenosine 5'-phosphosulfate synthase: Papss (119073755).
- Se-Methyl-L-selenocysteine => Methaneselenol. Se-Methyl-L-selenocysteine + H2O <=> Pyruvate + Ammonia + Methaneselenol (R09366, EC 4.4.1.1, 4.4.1.13). Catalysed by kynurenine---oxoglutarate transaminase / cysteine-S-conjugate beta-lyase / glutamine---phenylpyruvate transaminase: 119076580, Kyat (119085636); cystathionine gamma-lyase: Cth (119067243), 119078837, 119080466, 119082673, 119083403, 119084238.
- Se-Methyl-L-selenocysteine => Methylselenopyruvate. Se-Methyl-L-selenocysteine + 4-Methylthio-2-oxobutanoic acid <=> Methylselenopyruvate + L-Methionine (R09373, EC 2.6.1.-). Catalysed by kynurenine---oxoglutarate transaminase / cysteine-S-conjugate beta-lyase / glutamine---phenylpyruvate transaminase: 119076580, Kyat.
- L-Selenocystathionine => Selenohomocysteine. L-Selenocystathionine + H2O <=> Selenohomocysteine + Ammonia + Pyruvate (R04941, EC 4.4.1.13). Catalysed by kynurenine---oxoglutarate transaminase / cysteine-S-conjugate beta-lyase / glutamine---phenylpyruvate transaminase: 119076580, Kyat.
- L-Selenomethionine => Methaneselenol. L-Selenomethionine + H2O <=> Methaneselenol + Ammonia + 2-Oxobutanoate (R04770, EC 4.4.1.1). Catalysed by cystathionine gamma-lyase: Cth, 119078837, 119080466, 119082673, 119083403, 119084238.
- L-Selenomethionine => Selenomethionyl-tRNA(Met). ATP + L-Selenomethionine + tRNA(Met) <=> AMP + Diphosphate + Selenomethionyl-tRNA(Met) (R04773, EC 6.1.1.10). Catalysed by methionyl-tRNA synthetase: MetRS-m (119068028), MetRS (119072513).
- Selenite => Hydrogen selenide. Hydrogen selenide + 3 NADP+ + 3 H2O <=> Selenite + 3 NADPH + 5 H+ (R03596, EC 1.8.1.9). Catalysed by thioredoxin reductase (NADPH): Trxr1 (119067818).
- L-Seryl-tRNA(Sec) => O-Phosphoseryl-tRNA(Sec). L-Seryl-tRNA(Sec) + ATP <=> O-Phosphoseryl-tRNA(Sec) + ADP (R08223, EC 2.7.1.164). Catalysed by O-phosphoseryl-tRNA(Sec) kinase: Pstk (119076537).
- Methylselenic acid => Methaneselenol. 2 NADPH + 2 H+ + Methylselenic acid <=> 2 NADP+ + 2 H2O + Methaneselenol (R09372, EC 1.8.1.9). Catalysed by thioredoxin reductase (NADPH): Trxr1.
